A KEGG organism pathway
Organism: Ruminococcus sp. SR1/5 (Prokaryotes > Bacteria > Clostridia > Ruminococcus)
The steps and any description are KEGG's general ones. This genome's genes are matched to them by orthology.
Only part of this genome's gene assignments is listed here.

[Genes]
  CK1_40790: signal recognition particle 4.5S RNA [K01983]
  CK1_24290: protein translocase subunit secA [K03070; EC 7.4.2.8]
  CK1_13070: preprotein translocase subunit SecE [K03073]
  CK1_33090: preprotein translocase subunit SecY [K03076]
  CK1_07870: signal peptidase I . Serine peptidase. MEROPS family S26A [K03100; EC 3.4.21.89]
  CK1_12870: signal peptidase I, bacterial type [K03100; EC 3.4.21.89]
  CK1_26420: hypothetical protein [K03100; EC 3.4.21.89]
  CK1_11000: lipoprotein signal peptidase [K03101; EC 3.4.23.36]
  CK1_11750: signal recognition particle protein [K03106; EC 3.6.5.4]
  CK1_11860: fused signal recognition particle receptor [K03110]
  CK1_35980: preprotein translocase subunit YajC [K03210]
  CK1_28150: YidC/Oxa1 family membrane protein insertase [K03217]
  CK1_04430: SecD/SecF fusion protein [K12257]
  CK1_07070: signal peptidase I, archaeal type [K13280; EC 3.4.21.89]

This pathway is Protein export - Ruminococcus sp. SR1/5.
KEGG pathway rum03060
Class: Genetic Information Processing > Folding, sorting and degradation
